A KEGG organism pathway
Organism: Tenacibaculum dicentrarchi (Prokaryotes > Bacteria > Bacteroidota > Tenacibaculum)
The steps and any description are KEGG's general ones. This genome's genes are matched to them by orthology.

## Reaction sequence 1 (genes listed for only part of it)
(1) L-Aspartate => Iminoaspartate. Reaction R00481 or R07410 or R07407. No gene is listed for this step.
(2) Iminoaspartate => Quinolinate. Reaction R04292. No gene is listed for this step.
(3) Quinolinate => Nicotinate D-ribonucleotide. Nicotinate D-ribonucleotide + Diphosphate + CO2 <=> Quinolinate + 5-Phospho-alpha-D-ribose 1-diphosphate (R03348, EC 2.4.2.19). Catalysed by nicotinate-nucleotide pyrophosphorylase (carboxylating): AUW17_04250.
(4) Nicotinate D-ribonucleotide <=> Deamino-NAD+. ATP + Nicotinate D-ribonucleotide <=> Diphosphate + Deamino-NAD+ (R03005, EC 2.7.7.18). Catalysed by nicotinate-nucleotide adenylyltransferase: AUW17_11030.
(5) Deamino-NAD+ => NAD+. ATP + Deamino-NAD+ + Ammonia <=> AMP + Diphosphate + NAD+ (R00189, EC 6.3.1.5). Catalysed by NAD+ synthase: AUW17_02090.

## Further reactions
- Nicotinate D-ribonucleotide => Nicotinate D-ribonucleoside. Nicotinate D-ribonucleotide + H2O <=> Nicotinate D-ribonucleoside + Orthophosphate (R03346, EC 3.1.3.5). Catalysed by 5'/3'-nucleotidase: AUW17_10640; 5'-nucleotidase / UDP-sugar diphosphatase: AUW17_06755.
- Nicotinate D-ribonucleoside <=> Nicotinate. Nicotinate D-ribonucleoside + Orthophosphate <=> Nicotinate + alpha-D-Ribose 1-phosphate + H+ (R02295, EC 2.4.2.1). Catalysed by purine-nucleoside phosphorylase: AUW17_11390.
- Nicotinamide D-ribonucleotide <=> NAD+. ATP + Nicotinamide D-ribonucleotide <=> Diphosphate + NAD+ (R00137, EC 2.7.7.18). Catalysed by nicotinate-nucleotide adenylyltransferase: AUW17_11030.
- NAD+ => NADP+. ATP + NAD+ <=> ADP + NADP+ (R00104, EC 2.7.1.23). Catalysed by NAD+ kinase: ppnK (AUW17_02040).
- Nicotinamide D-ribonucleotide <=> Nicotinamide. Nicotinamide D-ribonucleotide + Diphosphate <=> Nicotinamide + 5-Phospho-alpha-D-ribose 1-diphosphate (R01271, EC 2.4.2.12). Catalysed by nicotinamide phosphoribosyltransferase: AUW17_09470.
- Nicotinamide D-ribonucleotide => Nicotinamide-beta-riboside. Nicotinamide D-ribonucleotide + H2O <=> Nicotinamide-beta-riboside + Orthophosphate (R02323, EC 3.1.3.5). Catalysed by 5'/3'-nucleotidase: AUW17_10640; 5'-nucleotidase / UDP-sugar diphosphatase: AUW17_06755.
- Nicotinamide-beta-riboside <=> Nicotinamide. Nicotinamide-beta-riboside + Orthophosphate <=> Nicotinamide + alpha-D-Ribose 1-phosphate (R02294, EC 2.4.2.1). Catalysed by purine-nucleoside phosphorylase: AUW17_11390.

Name of this pathway: Nicotinate and nicotinamide metabolism - Tenacibaculum dicentrarchi
KEGG pathway tdi00760
Class: Metabolism > Metabolism of cofactors and vitamins

## Modules complete in this genome
- NAD biosynthesis, tryptophan => quinolinate => NAD (M00912)
